(R)-mevalonate degradation in Kordia antarctica

Class: Metabolic intermediate metabolism. Proteins placed by automatic annotation (unreviewed entries).

Sub-pathway: (S)-3-hydroxy-3-methylglutaryl-CoA from (R)-mevalonate
Step 1 of 1: hydroxymethylglutaryl-CoA reductase (EC 1.1.1.88). Genes: mvaA (IMCC3317_23820, A0A7L4ZKH3)
  (R)-mevalonate + 2 NAD(+) + CoA = (3S)-3-hydroxy-3-methylglutaryl-CoA + 2 NADH + 2 H(+) [RHEA:14833]
